Organism: Amycolatopsis saalfeldensis. Proteins placed by automatic annotation (unreviewed entries).

Member: pyrroloquinoline-quinone synthase (EC 1.3.3.11). Genes: pqqC (SAMN04489732_107187, A0A1H8XG15), pqqC (SAMN04489732_1483, A0A1H8YSU7)
  6-(2-amino-2-carboxyethyl)-7,8-dioxo-1,2,3,4,7,8-hexahydroquinoline-2,4-dicarboxylate + 3 O2 = pyrroloquinoline quinone + 2 H2O2 + 2 H2O + H(+) [RHEA:10692]
Member: PqqA peptide cyclase (EC 1.21.98.4). Genes: pqqE (SAMN04489732_107189, A0A1H8XFN6), pqqE (SAMN04489732_1485, A0A1H8YQK1)
  [PQQ precursor protein] + S-adenosyl-L-methionine = E-Y cross-linked-[PQQ precursor protein] + 5'-deoxyadenosine + L-methionine + H(+) [RHEA:56836]
Other members. Genes: SAMN04489732_107186 (A0A1H8XG57), pqqB (SAMN04489732_107190, A0A1H8XG75), SAMN04489732_107188 (A0A1H8XGH8), pqqB (SAMN04489732_1482, A0A1H8YQL3), SAMN04489732_1484 (A0A1H8YQQ3)

Pathway: pyrroloquinoline quinone biosynthesis (cofactor biosynthesis) in Amycolatopsis saalfeldensis.
